Glutathione metabolism in Polaribacter vadi

Class: Sulfur metabolism. Proteins placed by automatic annotation (unreviewed entries).

Member: glutathione gamma-glutamate hydrolase (EC 3.4.19.13); gamma-glutamyltransferase (EC 2.3.2.2). Genes: LPB3_06565 (A0A1B8TX35)
  glutathione + H2O = L-cysteinylglycine + L-glutamate [RHEA:28807]
  an N-terminal (5-L-glutamyl)-[peptide] + an alpha-amino acid = 5-L-glutamyl amino acid + an N-terminal L-alpha-aminoacyl-[peptide] [RHEA:23904]
  an S-substituted glutathione + H2O = an S-substituted L-cysteinylglycine + L-glutamate [RHEA:59468]
